Non-phosphorylated Entner-Doudoroff pathway in Actinotalea JY-7876

Genome GCF_014042015.1 (Actinomycetota); 9 of 11 orthologous groups present.

- Gdh, Glucose 1-dehydrogenase (COG1063; EC 1.1.1.47): H2O74_RS02670 (WP_182113005.1, 399 aa), H2O74_RS04910 (WP_182113387.1, 382 aa), H2O74_RS09640 (WP_182111391.1, 337 aa), H2O74_RS13115 (WP_182111986.1, 346 aa), H2O74_RS14245 (WP_182112175.1, 344 aa), H2O74_RS15135 (WP_182112329.1, 340 aa)
  (1) D-glucose + NADP(+) = D-glucono-1,5-lactone + NADPH + H(+). (2) D-glucose + NAD(+) = D-glucono-1,5-lactone + NADH + H(+)
- Gnl, Gluconolactonase (COG3386; EC 3.1.1.17): H2O74_RS04950 (WP_182113394.1, 280 aa)
  D-glucono-1,5-lactone + H2O = D-gluconate + H(+)
- GntK, Gluconate kinase (COG3265; EC 2.7.1.12): H2O74_RS14995 (WP_182114320.1, 171 aa)
  D-gluconate + ATP = 6-phospho-D-gluconate + ADP + H(+)
- GntF, Gluconate kinase (COG1070; EC 2.7.1.12): H2O74_RS02830 (WP_182113033.1, 489 aa), H2O74_RS07835 (WP_182113864.1, 518 aa), H2O74_RS08950 (WP_182111269.1, 522 aa), H2O74_RS09645 (WP_182111392.1, 492 aa), H2O74_RS14035 (WP_182112138.1, 540 aa), H2O74_RS14550 (WP_182112230.1, 494 aa)
  D-gluconate + ATP = 6-phospho-D-gluconate + ADP + H(+)
- Gad, Gluconate dehydratase (COG4948; EC 4.2.1.39): H2O74_RS03885 (WP_182113213.1, 397 aa), H2O74_RS13870 (WP_182112112.1, 329 aa), H2O74_RS14195 (WP_182112166.1, 408 aa), H2O74_RS14230 (WP_182112172.1, 440 aa)
  D-gluconate = 2-dehydro-3-deoxy-D-gluconate + H2O
- CutA, Glyceraldehyde dehydrogenase large chain (COG1529; EC 1.2.99.8): H2O74_RS03825 (WP_182113202.1, 751 aa)
  D-glyceraldehyde + A + H2O = (R)-glycerate + AH2 + H(+)
- CutB, Glyceraldehyde dehydrogenase medium chain (COG1319; EC 1.2.99.8): H2O74_RS03835 (WP_182113203.1, 296 aa)
  D-glyceraldehyde + A + H2O = (R)-glycerate + AH2 + H(+)
- CutC, Glyceraldehyde dehydrogenase small chain (COG2080; EC 1.2.99.8): H2O74_RS03830 (WP_255491766.1, 163 aa)
  D-glyceraldehyde + A + H2O = (R)-glycerate + AH2 + H(+)
- GarK, Glycerate 2-kinase (COG1929; EC 2.7.1.165): H2O74_RS03880 (WP_182113212.1, 329 aa), H2O74_RS09400 (WP_182111348.1, 392 aa)
  (R)-glycerate + ATP = (2R)-2-phosphoglycerate + ADP + H(+)
Not found in this genome: Gld (COG2303), GckA (COG2379)
